Sulfate assimilation in Cryptococcus gattii WM276

Class: Sulfur metabolism. Proteins placed by automatic annotation (unreviewed entries).

Member: adenylyl-sulfate kinase (EC 2.7.1.25); sulfate adenylyltransferase (EC 2.7.7.4). Genes: MET3 (CGB_H4470C, E6RB68)
  adenosine 5'-phosphosulfate + ATP = 3'-phosphoadenylyl sulfate + ADP + H(+) [RHEA:24152]
  sulfate + ATP + H(+) = adenosine 5'-phosphosulfate + diphosphate [RHEA:18133]
